Protoporphyrin-IX biosynthesis in Achlya hypogyna

Class: Porphyrin-containing compound metabolism. Proteins placed by automatic annotation (unreviewed entries).

Sub-pathway: 5-aminolevulinate from glycine
Step 1 of 1: 5-aminolevulinate synthase (EC 2.3.1.37). Genes: ACHHYP_09257 (A0A1V9ZJ88)
  succinyl-CoA + glycine + H(+) = 5-aminolevulinate + CO2 + CoA [RHEA:12921]

Sub-pathway: coproporphyrinogen-III from 5-aminolevulinate
Step 1 of 4: porphobilinogen synthase (EC 4.2.1.24). Genes: ACHHYP_09648 (A0A1V9YMR7)
  2 5-aminolevulinate = porphobilinogen + 2 H2O + H(+) [RHEA:24064]
Step 3 of 4: uroporphyrinogen-III synthase (EC 4.2.1.75). Genes: ACHHYP_20653 (A0A1V9ZFU9)
  hydroxymethylbilane = uroporphyrinogen III + H2O [RHEA:18965]
Step 4 of 4: uroporphyrinogen decarboxylase (EC 4.1.1.37). Genes: ACHHYP_01970 (A0A1V9Z7L8)
  uroporphyrinogen III + 4 H(+) = coproporphyrinogen III + 4 CO2 [RHEA:19865]
  uroporphyrinogen I + 4 H(+) = coproporphyrinogen I + 4 CO2 [RHEA:31239]

Sub-pathway: protoporphyrin-IX from protoporphyrinogen-IX
Step 1 of 1: protoporphyrinogen oxidase (EC 1.3.3.4). Genes: ACHHYP_12629 (A0A1V9YGL6)
  protoporphyrinogen IX + 3 O2 = protoporphyrin IX + 3 H2O2 [RHEA:25576]

Not placed at a step:
Other members. Genes: ACHHYP_07351 (A0A1V9ZM90)
